N-acetylneuraminate degradation in Spiroplasma apis B31

Class: Amino-sugar metabolism. Proteins placed by automatic annotation (unreviewed entries).

Sub-pathway: D-fructose 6-phosphate from N-acetylneuraminate
Step 5 of 5: glucosamine-6-phosphate deaminase (EC 3.5.99.6). Genes: nagB (SAPIS_v1c01440, V5RJP9)
  alpha-D-glucosamine 6-phosphate + H2O = beta-D-fructose 6-phosphate + NH4(+) [RHEA:12172]
